Glycerolipid metabolism in Geodermatophilus soli DSM 45843
Subsystem of EMBL GEMs Geodermatophilus soli DSM 45843, a genome-scale metabolic model of Geodermatophilus soli DSM 45843. It holds 3 reactions and 6 genes.
The model file names no subsystems; reactions are grouped by the subsystem or pathway that their identifiers have in BiGG, VMH, KEGG or MetaCyc, so a group may be only a fragment of its pathway.

1. Alcohol dehydrogenase  glycerol  NADP (ALCD19y), EC 1.1.1.72
   D-Glyceraldehyde + H+ + NADPH → Glycerol + NADP+  (cytosol)
   Genes: WP_091240955.1 or WP_091243047.1 or WP_091246938.1

2. Dihydroxyacetone kinase (DHAK), EC 2.7.1.29
   ATP + Dihydroxyacetone → ADP + Dihydroxyacetone phosphate + H+  (cytosol)
   Genes: WP_091244159.1

3. D-Glyceraldehyde dehydrogenase (GLYALDDr), EC 1.2.1.3
   D-Glyceraldehyde + H2O + NAD+ → (R)-Glycerate + 2 H+ + NADH  (cytosol)
   Genes: WP_091240596.1 or WP_091243500.1